Carbohydrate metabolism > nucleotide sugar biosynthesis > GDP-L-fucose biosynthesis > salvage biosynthesis
Ananas comosus, MapMan bin assignment (PLAZA 5.0)

Identifier: 3.13.2.2
Parent bin: Carbohydrate metabolism > nucleotide sugar biosynthesis > GDP-L-fucose biosynthesis
Child terms with annotated genes: Carbohydrate metabolism > nucleotide sugar biosynthesis > GDP-L-fucose biosynthesis > salvage biosynthesis > bifunctional L-fucokinase and GDP-L-fucose pyrophosphorylase (1)

Carbohydrate metabolism > nucleotide sugar biosynthesis > GDP-L-fucose biosynthesis > salvage biosynthesis > bifunctional L-fucokinase and GDP-L-fucose pyrophosphorylase (1):
Aco015593
